One carbon pool by folate - Brachybacterium vulturis
KEGG pathway brz00670
Organism: Brachybacterium vulturis (Prokaryotes > Bacteria > Actinomycetota > Brachybacterium)
Projected from a reference pathway through KEGG orthologs, so not all of it need apply to this organism.
Only part of this genome's gene assignments is listed here.
Class: Metabolism > Metabolism of cofactors and vitamins

C1-unit interconversion, prokaryotes (module M00140, complete in this genome)
1. Tetrahydrofolate <=> 5,10-Methylenetetrahydrofolate. 5,10-Methylenetetrahydrofolate + Glycine + H2O <=> Tetrahydrofolate + L-Serine (R00945, EC 2.1.2.1). Catalysed by glycine hydroxymethyltransferase: CFK38_06480, CFK38_08245.
2. 5,10-Methylenetetrahydrofolate <=> 5,10-Methenyltetrahydrofolate. 5,10-Methylenetetrahydrofolate + NADP+ <=> 5,10-Methenyltetrahydrofolate + NADPH (R01220, EC 1.5.1.5). Catalysed by methylenetetrahydrofolate dehydrogenase (NADP+) / methenyltetrahydrofolate cyclohydrolase: CFK38_08250.
3. 5,10-Methenyltetrahydrofolate <=> 10-Formyltetrahydrofolate. 5,10-Methenyltetrahydrofolate + H2O <=> 10-Formyltetrahydrofolate + H+ (R01655, EC 3.5.4.9). Catalysed by methylenetetrahydrofolate dehydrogenase (NADP+) / methenyltetrahydrofolate cyclohydrolase: CFK38_08250.
4. 10-Formyltetrahydrofolate <=> Tetrahydrofolate. Tetrahydrofolate + Formate + ATP <=> ADP + Orthophosphate + 10-Formyltetrahydrofolate (R00943, EC 6.3.4.3). Catalysed by formate--tetrahydrofolate ligase: CFK38_06010.

Betaine biosynthesis, choline => betaine (module M00555, complete in this genome)
1. Choline => Betaine aldehyde. Choline + Oxygen <=> Betaine aldehyde + Hydrogen peroxide (R01022, EC 1.1.3.17). Catalysed by choline oxidase: CFK38_07585.
2. Betaine aldehyde => Betaine. Betaine aldehyde + NAD+ + H2O <=> Betaine + NADH + 2 H+ (R02565, EC 1.2.1.8). Catalysed by betaine-aldehyde dehydrogenase: CFK38_07590. Alternatively: Betaine aldehyde + NADP+ + H2O <=> Betaine + NADPH + 2 H+ (R02566, EC 1.2.1.8). Catalysed by betaine-aldehyde dehydrogenase: CFK38_07590. Alternatively: Betaine aldehyde + Oxygen + H2O <=> Betaine + Hydrogen peroxide (R08211, EC 1.1.3.17). Catalysed by choline oxidase: CFK38_07585.

Further reactions
  Betaine => N,N-Dimethylglycine. Betaine + L-Homocysteine <=> N,N-Dimethylglycine + L-Methionine (R02821, EC 2.1.1.5). Catalysed by betaine-homocysteine S-methyltransferase: CFK38_00255.
  L-Methionine => S-Adenosyl-L-methionine. Orthophosphate + Diphosphate + S-Adenosyl-L-methionine <=> ATP + L-Methionine + H2O (R00177, EC 2.5.1.6). Catalysed by S-adenosylmethionine synthetase: CFK38_12140.
  Tetrahydrofolate <=> 5,10-Methylenetetrahydrofolate. [Protein]-S8-aminomethyldihydrolipoyllysine + Tetrahydrofolate <=> Dihydrolipoylprotein + 5,10-Methylenetetrahydrofolate + Ammonia (R04125, EC 2.1.2.10). Catalysed by glycine cleavage system T protein (aminomethyltransferase): gcvT (CFK38_13340).
  5,10-Methylenetetrahydrofolate <=> Dihydrofolate. dUMP + 5,10-Methylenetetrahydrofolate <=> Dihydrofolate + dTMP (R02101, EC 2.1.1.45). Catalysed by thymidylate synthase: CFK38_03930.
  Dihydrofolate <=> Tetrahydrofolate. Tetrahydrofolate + NAD+ <=> Dihydrofolate + NADH + H+ (R00936, EC 1.5.1.3). Catalysed by dihydrofolate reductase: CFK38_03925.
  Dihydrofolate <=> Tetrahydrofolate. Tetrahydrofolate + NADP+ <=> Dihydrofolate + NADPH + H+ (R00939, EC 1.5.1.3). Catalysed by dihydrofolate reductase: CFK38_03925.
  5,10-Methylenetetrahydrofolate => 5-Methyltetrahydrofolate. 5-Methyltetrahydrofolate + NAD+ <=> 5,10-Methylenetetrahydrofolate + NADH + H+ (R07168, EC 1.5.1.54). Catalysed by methylenetetrahydrofolate reductase (NADH): CFK38_01255, CFK38_09055.
  5,10-Methenyltetrahydrofolate => Folinic acid. Folinic acid <=> 5,10-Methenyltetrahydrofolate + H2O (R02300, EC 2.1.2.10). Catalysed by glycine cleavage system T protein (aminomethyltransferase): gcvT.
  Folinic acid => 5,10-Methenyltetrahydrofolate. ATP + Folinic acid + H+ <=> ADP + Orthophosphate + 5,10-Methenyltetrahydrofolate (R02301, EC 6.3.3.2). Catalysed by 5-formyltetrahydrofolate cyclo-ligase: CFK38_12985.
  5,10-Methenyltetrahydrofolate => Tetrahydrofolate. 5'-Phosphoribosylglycinamide + 5,10-Methenyltetrahydrofolate + H2O <=> 5'-Phosphoribosyl-N-formylglycinamide + Tetrahydrofolate (R04326, EC 2.1.2.2). Catalysed by phosphoribosylglycinamide formyltransferase 1: CFK38_06720.
  10-Formyltetrahydrofolate => Tetrahydrofolate. 10-Formyltetrahydrofolate + H2O <=> Formate + Tetrahydrofolate (R00944, EC 3.5.1.10). Catalysed by formyltetrahydrofolate deformylase: purU (CFK38_11820).
  10-Formyltetrahydrofolate <=> Tetrahydrofolate. 10-Formyltetrahydrofolate + 5'-Phosphoribosylglycinamide <=> Tetrahydrofolate + 5'-Phosphoribosyl-N-formylglycinamide (R04325, EC 2.1.2.2). Catalysed by phosphoribosylglycinamide formyltransferase 1: CFK38_06720.
  10-Formyltetrahydrofolate <=> Tetrahydrofolate. 10-Formyltetrahydrofolate + 1-(5'-Phosphoribosyl)-5-amino-4-imidazolecarboxamide <=> Tetrahydrofolate + 1-(5'-Phosphoribosyl)-5-formamido-4-imidazolecarboxamide (R04560, EC 2.1.2.3). Catalysed by phosphoribosylaminoimidazolecarboxamide formyltransferase / IMP cyclohydrolase: purH (CFK38_06725).
  Folate => Tetrahydrofolate. Tetrahydrofolate + 2 NAD+ <=> Folate + 2 NADH + 2 H+ (R00937, EC 1.5.1.3). Catalysed by dihydrofolate reductase: CFK38_03925.
  Folate => Tetrahydrofolate. Tetrahydrofolate + 2 NADP+ <=> Folate + 2 NADPH + 2 H+ (R00940, EC 1.5.1.3). Catalysed by dihydrofolate reductase: CFK38_03925.
  Folate <=> Dihydrofolate. Dihydrofolate + NAD+ <=> Folate + NADH + H+ (R02235, EC 1.5.1.3). Catalysed by dihydrofolate reductase: CFK38_03925.
  Folate <=> Dihydrofolate. Dihydrofolate + NADP+ <=> Folate + NADPH + H+ (R02236, EC 1.5.1.3). Catalysed by dihydrofolate reductase: CFK38_03925.

Other genes on the map
  gcvP (CFK38_13330): glycine dehydrogenase (aminomethyl-transferring) [K00281; EC 1.4.4.2]
  lpdA (CFK38_10720): dihydrolipoyl dehydrogenase [K00382; EC 1.8.1.4]
  gcvH (CFK38_13335): glycine cleavage system protein H [K02437]

Modules complete in this genome
  C1-unit interconversion, prokaryotes (M00140)
  Betaine biosynthesis, choline => betaine (M00555)
  Glycine cleavage system (M00621)
